Pyrimidine synthesis in Lactobacillus reuteri ATCC 53608
Subsystem of AGORA2 Lactobacillus reuteri ATCC 53608, a genome-scale metabolic model of Lactobacillus reuteri ATCC 53608, version 2.01. It holds 22 reactions and 16 genes.
Reactions are grouped by the subsystem they have in other AGORA2 strains.

1. Carbamoyl-Phosphate Synthase (Glutamine-Hydrolysing) (CBPS), EC 6.3.5.5
   2 ATP + L-glutamine + Water + Bicarbonate -> 2 ADP + Carbamoyl phosphate + L-glutamate + 2 proton + hydrogenphosphate  (cytoplasm)
   Genes: 927703.3.1047_4.peg or 927703.3.1048_1.peg or 927703.3.97_1.peg or 927703.3.98_4.peg

2. aspartate carbamoyltransferase (ASPCT), EC 2.1.3.2
   L-aspartate + Carbamoyl phosphate -> N-Carbamoyl-L-aspartate + proton + hydrogenphosphate  (cytoplasm)
   Genes: 927703.3.1368_5.peg

3. Dihydroorotase (DHORTS), EC 3.5.2.3
   (S)-dihydroorotate + Water <-> N-Carbamoyl-L-aspartate + proton  (cytoplasm)
   Genes: 927703.3.1367_6.peg

4. CTP Synthase (Glutamine) (CTPS2), EC 6.3.4.2
   ATP + L-glutamine + Water + UTP -> ADP + CTP + L-glutamate + 2 proton + hydrogenphosphate  (cytoplasm)
   Genes: 927703.3.461_19.peg

5. Fumarate dependent DHORD (DHORDfum), EC 1.3.98.1
   (S)-dihydroorotate + Fumarate -> Orotate + Succinate  (cytoplasm)
   Genes: 927703.3.1366_9.peg

6. Orotidine-5-phosphate pyrophosphate phosphoribosyltransferase (OROTPT), EC 2.4.2.10
   Orotate + 5-Phospho-alpha-D-ribose 1-diphosphate -> Orotidine 5-phosphate + Diphosphate  (cytoplasm)
   Genes: 927703.3.1364_13.peg

7. Orotidine-5-Phosphate Decarboxylase (OMPDC), EC 4.1.1.23
   proton + Orotidine 5-phosphate -> Carbon dioxide + UMP  (cytoplasm)
   Genes: 927703.3.1365_14.peg

8. Uridine Kinase (ATP:Uridine) (URIK1), EC 2.7.1.213, 2.7.1.48
   ATP + Uridine -> ADP + proton + UMP  (cytoplasm)
   Genes: LRATCC53608_RS03925 or WP_003668449.1

9. cytidine kinase (dCTP:Cytidine) (URIK10), EC 2.7.1.48
   Cytidine + dCTP -> CMP + dCDP + proton  (cytoplasm)
   Genes: LRATCC53608_RS03925

10. cytidine kinase (dUTP:Cytidine) (URIK11), EC 2.7.1.48
   Cytidine + dUTP -> CMP + dUDP + proton  (cytoplasm)
   Genes: LRATCC53608_RS03925

11. cytidine kinase (dATP:Cytidine) (URIK12), EC 2.7.1.48
   Cytidine + dATP -> CMP + dADP + proton  (cytoplasm)
   Genes: LRATCC53608_RS03925

12. cytidine kinase (dGTP:Cytidine) (URIK13), EC 2.7.1.48
   Cytidine + dGTP -> CMP + dGDP + proton  (cytoplasm)
   Genes: LRATCC53608_RS03925

13. cytidine kinase (dTTP:Cytidine) (URIK14), EC 2.7.1.48
   Cytidine + dTTP -> CMP + dTDP + proton  (cytoplasm)
   Genes: LRATCC53608_RS03925

14. uridine kinase (GTP:Uridine) (URIK2), EC 2.7.1.48
   GTP + Uridine -> GDP + proton + UMP  (cytoplasm)
   Genes: LRATCC53608_RS03925 or WP_003668449.1

15. uridine kinase (ITP:Uridine) (URIK3), EC 2.7.1.48
   ITP(3-) + Uridine -> proton + IDP(3-) + UMP  (cytoplasm)
   Genes: LRATCC53608_RS03925 or WP_003668449.1

16. uridine kinase (UTP:Uridine) (URIK4), EC 2.7.1.48
   Uridine + UTP -> proton + UDP + UMP  (cytoplasm)
   Genes: LRATCC53608_RS03925

17. uridine kinase (dCTP:Uridine) (URIK5), EC 2.7.1.48
   dCTP + Uridine -> dCDP + proton + UMP  (cytoplasm)
   Genes: LRATCC53608_RS03925

18. uridine kinase (dUTP:Uridine) (URIK6), EC 2.7.1.48
   dUTP + Uridine -> dUDP + proton + UMP  (cytoplasm)
   Genes: LRATCC53608_RS03925

19. uridine kinase (dATP:Uridine) (URIK7), EC 2.7.1.48
   dATP + Uridine -> dADP + proton + UMP  (cytoplasm)
   Genes: LRATCC53608_RS03925

20. uridine kinase (dGTP:Uridine) (URIK8), EC 2.7.1.48
   dGTP + Uridine -> dGDP + proton + UMP  (cytoplasm)
   Genes: LRATCC53608_RS03925

21. uridine kinase (dTTP:Uridine) (URIK9), EC 2.7.1.48
   dTTP + Uridine -> dTDP + proton + UMP  (cytoplasm)
   Genes: LRATCC53608_RS03925

22. yUMP synthetase (YUMPS), EC 4.2.1.70
   alpha-D-Ribose 5-phosphate + uracil <-> Water + Pseudouridine 5-phosphate  (cytoplasm)
   Genes: (LRATCC53608_RS06085 and LRATCC53608_RS02765) or unknown genes and LRATCC53608_RS05255 and unknown gene and LRATCC53608_RS05815 and unknown gene)

Genes: 927703.3.1368_5.peg, 927703.3.1047_4.peg, 927703.3.1048_1.peg, 927703.3.97_1.peg, 927703.3.98_4.peg, 927703.3.461_19.peg, 927703.3.1366_9.peg, 927703.3.1367_6.peg, 927703.3.1365_14.peg, 927703.3.1364_13.peg, LRATCC53608_RS03925, WP_003668449.1, LRATCC53608_RS06085, LRATCC53608_RS02765, LRATCC53608_RS05255, LRATCC53608_RS05815